Organism: Mycobacterium cookii. Proteins placed by automatic annotation (unreviewed entries).

Sub-pathway: chorismate from D-erythrose 4-phosphate and phosphoenolpyruvate
Step 1 of 7: 3-deoxy-7-phosphoheptulonate synthase (EC 2.5.1.54). Genes: aroG (MCOO_11840, A0A7I7KTW7)
  D-erythrose 4-phosphate + phosphoenolpyruvate + H2O = 7-phospho-2-dehydro-3-deoxy-D-arabino-heptonate + phosphate [RHEA:14717]
Step 2 of 7: 3-dehydroquinate synthase (EC 4.2.3.4). Genes: aroB_1 (MCOO_04150, A0A7I7KQG7)
  7-phospho-2-dehydro-3-deoxy-D-arabino-heptonate = 3-dehydroquinate + phosphate [RHEA:21968]
Step 3 of 7: 3-dehydroquinate dehydratase (EC 4.2.1.10). Genes: aroQ (MCOO_04160, A0A7I7KS41)
  3-dehydroquinate = 3-dehydroshikimate + H2O [RHEA:21096]
Step 5 of 7: shikimate kinase (EC 2.7.1.71). Genes: aroK_1 (MCOO_04140, A0A7I7KRQ6)
  shikimate + ATP = 3-phosphoshikimate + ADP + H(+) [RHEA:13121]
Step 6 of 7: 3-phosphoshikimate 1-carboxyvinyltransferase (EC 2.5.1.19). Genes: aroA (MCOO_44970, A0A7I7L4F4)
  3-phosphoshikimate + phosphoenolpyruvate = 5-O-(1-carboxyvinyl)-3-phosphoshikimate + phosphate [RHEA:21256]
Step 7 of 7: chorismate synthase (EC 4.2.3.5). Genes: aroC (MCOO_04130, A0A7I7KSJ6)
  5-O-(1-carboxyvinyl)-3-phosphoshikimate = chorismate + phosphate [RHEA:21020]

Pathway: chorismate biosynthesis (metabolic intermediate biosynthesis) in Mycobacterium cookii.
